MapMan bin: Multi-process regulation > Rop-GTPase regulatory system > RopGEF guanine nucleotide exchange factor activities > exchange factor (PRONE)
Species: Solanum lycopersicum
Database: MapMan bin assignment (PLAZA 5.0)
Identifier: 27.4.3.1
Parent bin: Multi-process regulation > Rop-GTPase regulatory system > RopGEF guanine nucleotide exchange factor activities

Genes assigned to this bin (13):
LOC101251652, Solyc07g032730.4, LOC101248400, KPP, Solyc08g006550.4, LOC101268846, Solyc12g096220.2, LOC101268788, LOC101255922, LOC101250066, LOC101256509, LOC101249771, Solyc04g082110.4
